Organism: Oryza sativa ssp. indica
Source: MapMan bin assignment (PLAZA 5.0)

Genes assigned to this bin (1):
- OsR498G0204511800.01

MapMan bin: Protein biosynthesis > organelle machinery > plastidial ribosome > large ribosomal subunit proteome > component psRPL33
Identifier: 17.7.2.1.28
Parent bin: Protein biosynthesis > organelle machinery > plastidial ribosome > large ribosomal subunit proteome
